A KEGG organism pathway
Organism: Geobacter sp. M21 (Prokaryotes > Bacteria > Thermodesulfobacteriota > Geobacter)
Derived from the reference map by orthology, which does not show that the pathway is active here.

Interactions and regulation (reference wiring, genes placed by orthology):
Key: -> activation, -| inhibition, => induced expression, =| repressed expression, --- binding, -+- dissociation, ..> indirect effect, -/- lost interaction, ... state change.
GM21_1849 [acrA]/GM21_3936 [acrA] --- GM21_1850 [acrB]/GM21_3935 [acrB]
the complex of GM21_1849 [acrA]/GM21_3936 [acrA] + GM21_1850 [acrB]/GM21_3935 [acrB] --- GM21_0831 [tolC] group (GM21_0831 [tolC], GM21_1606 [tolC], GM21_2027 [tolC], GM21_3937 [tolC])
GM21_3417 [lpxA] -> KDO2-lipid A

Genes:
GM21_2496: N-acetylmuramoyl-L-alanine amidase [K01448; EC 3.5.1.28]
GM21_3289: ErfK/YbiS/YcfS/YnhG family protein [K19236]
GM21_4081: ErfK/YbiS/YcfS/YnhG family protein [K19236]
GM21_0228: protease Do [K04771; EC 3.4.21.107]
GM21_3457: protease Do [K04771; EC 3.4.21.107]
GM21_4051: peptidyl-prolyl cis-trans isomerase cyclophilin type [K03767; EC 5.2.1.8]
GM21_1849: efflux transporter, RND family, MFP subunit [K03585]
GM21_3936: efflux transporter, RND family, MFP subunit [K03585]
GM21_1850: transporter, hydrophobe/amphiphile efflux-1 (HAE1) family [K18138]
GM21_3935: acriflavin resistance protein [K18138]
GM21_0831: outer membrane efflux protein [K12340]
GM21_1606: outer membrane efflux protein [K12340]
GM21_2027: outer membrane efflux protein [K12340]
GM21_3937: outer membrane efflux protein [K12340]
GM21_3417: acyl-(acyl-carrier-protein)--UDP-N-acetylglucosamine O-acyltransferase [K00677; EC 2.3.1.129]

The pathway described above: Cationic antimicrobial peptide (CAMP) resistance - Geobacter sp. M21
KEGG pathway gem01503
Class: Human Diseases > Drug resistance: antimicrobial
